One subsystem of EMBL GEMs Deinococcus deserti VCD115, a genome-scale metabolic model of Deinococcus deserti VCD115: 117 reactions and 104 genes.
The model file names no subsystems; reactions are grouped by the subsystem or pathway that their identifiers have in BiGG, VMH, KEGG or MetaCyc, so a group may be only a fragment of its pathway.

reaction | equation | compartment | EC | gene rule | PMID
4-amino-4-deoxychorismate synthase | Chorismate + L-Glutamine -> 4-amino-4-deoxychorismate + L-Glutamate | cytosol | 2.6.1.85 | WP_012692899.1 and WP_012693931.1 | -
4-aminobenzoate synthase | 4-amino-4-deoxychorismate -> 4-Aminobenzoate + H+ + Pyruvate | cytosol | 4.1.3.38 | WP_012692366.1 or WP_012693932.1 | -
Dihydropteroate synthase | 4-Aminobenzoate + 6-hydroxymethyl-dihydropterin pyrophosphate -> Dihydropteroate + Diphosphate | cytosol | 2.5.1.15 | WP_012692246.1 | -
Dihydrofolate synthase | ATP + Dihydropteroate + L-Glutamate -> ADP + 7,8-Dihydrofolate + H+ + Phosphate | cytosol | 6.3.2.17 | WP_012692246.1 or WP_049760478.1 | -
Dihydrofolate reductase | 7,8-Dihydrofolate + H+ + NADPH <-> NADP+ + 5,6,7,8-Tetrahydrofolate | cytosol | 1.5.1.3 | WP_012694458.1 | -
1-deoxy-D-xylulose 5-phosphate synthase | Glyceraldehyde 3-phosphate + H+ + Pyruvate -> CO2 + 1-deoxy-D-xylulose 5-phosphate | cytosol | 2.2.1.7 | WP_012692944.1 | -
1-deoxy-D-xylulose reductoisomerase | 1-deoxy-D-xylulose 5-phosphate + H+ + NADPH -> 2-C-methyl-D-erythritol 4-phosphate + NADP+ | cytosol | 1.1.1.267 | WP_012693383.1 | -
2-C-methyl-D-erythritol 4-phosphate cytidylyltransferase | 2-C-methyl-D-erythritol 4-phosphate + CTP + H+ -> 4-(cytidine 5'-diphospho)-2-C-methyl-D-erythritol + Diphosphate | cytosol | 2.7.7.60 | WP_012691946.1 | -
4-(cytidine 5'-diphospho)-2-C-methyl-D-erythritol kinase | 4-(cytidine 5'-diphospho)-2-C-methyl-D-erythritol + ATP -> 2-phospho-4-(cytidine 5'-diphospho)-2-C-methyl-D-erythritol + ADP + H+ | cytosol | 2.7.1.148 | WP_012691947.1 | -
2-C-methyl-D-erythritol 2,4-cyclodiphosphate synthase | 2-phospho-4-(cytidine 5'-diphospho)-2-C-methyl-D-erythritol -> 2-C-methyl-D-erythritol 2,4-cyclodiphosphate + CMP | cytosol | 4.6.1.12 | WP_012692194.1 | -
2C-methyl-D-erythritol 2,4 cyclodiphosphate dehydratase | 2-C-methyl-D-erythritol 2,4-cyclodiphosphate + NADH -> 1-hydroxy-2-methyl-2-(E)-butenyl 4-diphosphate + H2O + NAD+ | cytosol | - | WP_012693251.1 | -
1-hydroxy-2-methyl-2-(E)-butenyl 4-diphosphate reductase (dmpp) | H+ + 1-hydroxy-2-methyl-2-(E)-butenyl 4-diphosphate + NADH -> Dimethylallyl diphosphate + H2O + NAD+ | cytosol | 1.17.1.2 | WP_012692541.1 or WP_012693059.1 | -
Dimethylallyltranstransferase | Dimethylallyl diphosphate + Isopentenyl diphosphate -> Geranyl diphosphate + Diphosphate | cytosol | 2.5.1.1 | WP_012693494.1 or WP_012693934.1 | -
Geranyltranstransferase | Geranyl diphosphate + Isopentenyl diphosphate -> Farnesyl diphosphate + Diphosphate | cytosol | 2.5.1.10 | WP_012692129.1 or WP_012693494.1 or WP_012693934.1 or WP_012695252.1 | -
Heme O synthase | Farnesyl diphosphate + H2O + Protoheme -> Heme O + Diphosphate | cytosol | 2.5.1.- | WP_012693940.1 | -
Octaprenyl pyrophosphate synthase | Farnesyl diphosphate + 5 Isopentenyl diphosphate -> All-trans-Octaprenyl diphosphate + 5 Diphosphate | cytosol | 2.5.1.90 | WP_012693934.1 | -
1,4-dihydroxy-2-naphthoate octaprenyltransferase | 1,4-Dihydroxy-2-naphthoate + All-trans-Octaprenyl diphosphate -> 2-Demethylmenaquinone 8 + CO2 + H+ + Diphosphate | cytosol | - | - | -
S-adenosylmethione:2-demethylmenaquinone methyltransferase | 2-Demethylmenaquinone 8 + S-Adenosyl-L-methionine -> S-Adenosyl-L-homocysteine + H+ + Menaquinone 8 | cytosol | - | WP_012694057.1 or WP_012694794.1 | -
L-aspartate oxidase | L-Aspartate + Menaquinone 8 -> H+ + Iminoaspartate + Menaquinol 8 | cytosol | - | WP_012693418.1 | -
Quinolinate synthase | Dihydroxyacetone phosphate + Iminoaspartate -> 2 H2O + Phosphate + Quinolinate | cytosol | 2.5.1.72 | WP_012693420.1 | -
Nicotinate-nucleotide diphosphorylase (carboxylating) | 2 H+ + 5-Phospho-alpha-D-ribose 1-diphosphate + Quinolinate -> CO2 + Nicotinate D-ribonucleotide + Diphosphate | cytosol | 2.4.2.19 | WP_012693419.1 | -
Undecaprenyl diphosphate synthase | Farnesyl diphosphate + 8 Isopentenyl diphosphate -> 8 Diphosphate + Undecaprenyl diphosphate | cytosol | 2.5.1, 2.5.1.31, 2.5.1. | WP_012692129.1 | -
Isopentenyl-diphosphate D-isomerase | Isopentenyl diphosphate <-> Dimethylallyl diphosphate | cytosol | 5.3.3.2 | WP_012692687.1 or WP_083764273.1 | -
1-hydroxy-2-methyl-2-(E)-butenyl 4-diphosphate reductase (ipdp) | H+ + 1-hydroxy-2-methyl-2-(E)-butenyl 4-diphosphate + NADH -> H2O + Isopentenyl diphosphate + NAD+ | cytosol | 1.17.1.2 | WP_012692541.1 or WP_012693059.1 | -
Pyridoxine 5'-phosphate synthase | 1-deoxy-D-xylulose 5-phosphate + NAD+ + O-Phospho-4-hydroxy-L-threonine -> CO2 + H+ + 2 H2O + NADH + Pyridoxine 5'-phosphate + Phosphate | cytosol | - | - | -
Pyridoxine 5'-phosphate oxidase | O2 + Pyridoxine 5'-phosphate -> Hydrogen peroxide + Pyridoxal 5'-phosphate | cytosol | 1.4.3.5 | WP_012692637.1 or WP_012693062.1 | -
D-alanine transaminase | D-Alanine + Pyridoxal 5'-phosphate -> Pyridoxamine 5'-phosphate + Pyruvate | cytosol | - | WP_012694239.1 or WP_083764291.1 | -
Hypothetical enyme | H2O + Pyridoxamine 5'-phosphate -> Phosphate + Pyridoxamine | cytosol | 3.1.3.74 | - | -
Pyridoxamine kinase | ATP + Pyridoxamine -> ADP + H+ + Pyridoxamine 5'-phosphate | cytosol | 2.7.1.35 | WP_012692116.1 | -
Pyridoxamine 5'-phosphate oxidase | H2O + O2 + Pyridoxamine 5'-phosphate -> Hydrogen peroxide + Ammonium + Pyridoxal 5'-phosphate | cytosol | 1.4.3.5 | WP_012692637.1 or WP_012693062.1 | -
Alanine transaminase | L-Alanine + Pyridoxal 5'-phosphate -> Pyridoxamine 5'-phosphate + Pyruvate | cytosol | - | WP_012694239.1 or WP_083764291.1 | -
Pyridoxal 5-phosphate phosphatase | H2O + Pyridoxal 5'-phosphate -> Phosphate + Pyridoxal | cytosol | 3.1.3.74 | WP_012692116.1 or WP_012692397.1 or WP_012692706.1 or WP_012693164.1 | -
Pyridoxal kinase | ATP + Pyridoxal -> ADP + H+ + Pyridoxal 5'-phosphate | cytosol | 2.7.1.35 | WP_012692116.1 | -
Pyridoxine 5-phosphate phosphatase | H2O + Pyridoxine 5'-phosphate -> Phosphate + Pyridoxine | cytosol | 3.1.3.74 | WP_012692116.1 or WP_012693164.1 | -
Pyridoxine kinase | ATP + Pyridoxine -> ADP + H+ + Pyridoxine 5'-phosphate | cytosol | 2.7.1.35 | WP_012692116.1 | -
Thiazole phosphate synthesis | ATP + L-Cysteine + 1-deoxy-D-xylulose 5-phosphate + L-Tyrosine -> 4-Methyl-5-(2-phosphoethyl)-thiazole + L-Alanine + AMP + CO2 + H+ + H2O + Diphosphate + 4-Hydroxy-benzyl alcohol | cytosol | - | WP_012692406.1 | -
Thiamine-phosphate diphosphorylase | 2-Methyl-4-amino-5-hydroxymethylpyrimidine diphosphate + 4-Methyl-5-(2-phosphoethyl)-thiazole + H+ -> Diphosphate + Thiamin monophosphate | cytosol | 2.5.1.3 | WP_012692404.1 or WP_041227362.1 | -
Thiamine-phosphate kinase | ATP + Thiamin monophosphate -> ADP + Thiamine diphosphate | cytosol | 2.7.4.16 | - | -
Thiamin pyrophosphatase | H2O + Thiamine diphosphate -> H+ + Phosphate + Thiamin monophosphate | cytosol | 3.6.1.15 | WP_012692729.1 | -
Glutamyl-tRNA synthetase | ATP + L-Glutamate + TRNA (Glu) -> AMP + L-Glutamyl-tRNA(Glu) + Diphosphate | cytosol | 6.1.1.24 | WP_012693207.1 or WP_012693652.1 | -
Glutamyl-tRNA reductase | L-Glutamyl-tRNA(Glu) + H+ + NADPH -> L-Glutamate 1-semialdehyde + NADP+ + TRNA (Glu) | cytosol | 1.2.1.70 | WP_012694028.1 | -
Glutamate-1-semialdehyde aminotransferase | L-Glutamate 1-semialdehyde <-> 5-Amino-4-oxopentanoate | cytosol | 5.4.3.8 | WP_012693678.1 | -
Porphobilinogen synthase | 2 5-Amino-4-oxopentanoate -> H+ + 2 H2O + Porphobilinogen | cytosol | 4.2.1.24 | WP_012693290.1 | -
Hydroxymethylbilane synthase | H2O + 4 Porphobilinogen -> Hydroxymethylbilane + 4 Ammonium | cytosol | 4.3.1.8 | WP_012692083.1 | -
Uroporphyrinogen-III synthase | Hydroxymethylbilane -> H2O + Uroporphyrinogen III | cytosol | 4.2.1.75 | WP_012694031.1 | -
Uroporphyrinogen methyltransferase | 2 S-Adenosyl-L-methionine + Uroporphyrinogen III -> 2 S-Adenosyl-L-homocysteine + Dihydrosirohydrochlorin + H+ | cytosol | 2.1.1.107 | WP_012693538.1 or WP_012694029.1 or WP_012694031.1 | -
Sirohydrochlorin dehydrogenase (NAD) | Dihydrosirohydrochlorin + NAD+ -> H+ + NADH + Sirohydrochlorin | cytosol | 1.3.1.76 | WP_012694029.1 | -
Sirohydrochlorin ferrochelatase | Fe2+ + Sirohydrochlorin -> 3 H+ + Siroheme | cytosol | 4.99.1.4 | WP_012694029.1 | -
Uroporphyrinogen decarboxylase (uroporphyrinogen III) | 4 H+ + Uroporphyrinogen III -> 4 CO2 + Coproporphyrinogen III | cytosol | 4.1.1.37 | WP_083764217.1 | -
Oxygen Independent coproporphyrinogen-III oxidase | 2 S-Adenosyl-L-methionine + Coproporphyrinogen III -> 2 CO2 + 2 5'-Deoxyadenosine + 2 L-Methionine + Protoporphyrinogen IX | cytosol | 1.3.99.22 | WP_041227279.1 | -
5'-deoxyadenosine nuclosidase | 5'-Deoxyadenosine + H2O -> 5'-deoxyribose + Adenine | cytosol | - | WP_012693337.1 | -
Protoporphyrinogen oxidase (aerobic) | 1.5 O2 + Protoporphyrinogen IX -> 3 H2O + Protoporphyrin | cytosol | 1.3.3.4 | WP_012692099.1 or WP_012692487.1 | -
Ferrochelatase | Fe2+ + Protoporphyrin -> 2 H+ + Protoheme | cytosol | 4.99.1.1 | - | -
O-Phospho-4-hydroxy-L-threonine:2-oxoglutarate aminotransferase | L-Glutamate + 2-Oxo-3-hydroxy-4-phosphobutanoate <-> 2-Oxoglutarate + O-Phospho-4-hydroxy-L-threonine | cytosol | 2.6.1.52 | - | -
S-adenosylmethione:2-demthylmenaquinole methyltransferase (menaquinone 8) | 2-Demethylmenaquinol 8 + S-Adenosyl-L-methionine -> S-Adenosyl-L-homocysteine + H+ + Menaquinol 8 | cytosol | 2.1.1.163 | WP_012694427.1 or WP_012694794.1 | -
4-amino-2-methyl-5-phosphomethylpyrimidine synthetase | 5-amino-1-(5-phospho-D-ribosyl)imidazole + H2O -> 4-Amino-2-methyl-5-phosphomethylpyrimidine + 2 Formate + 4 H+ | cytosol | - | WP_012692403.1 | -
Phosphomethylpyrimidine kinase | 4-Amino-2-methyl-5-phosphomethylpyrimidine + ATP -> 2-Methyl-4-amino-5-hydroxymethylpyrimidine diphosphate + ADP | cytosol | 2.7.4.7 | WP_041227362.1 | -
2-Methyl-4-amino-5-hydroxymethylpyrimidine diphosphatase | 2-Methyl-4-amino-5-hydroxymethylpyrimidine diphosphate + H2O -> 4-Amino-2-methyl-5-phosphomethylpyrimidine + H+ + Phosphate | cytosol | - | WP_012692706.1 or WP_012692729.1 | -
4-amino-2-methyl-5-phosphomethylpyrimidine synthetase | 5-amino-1-(5-phospho-D-ribosyl)imidazole + H2O + NAD+ -> 4-Amino-2-methyl-5-phosphomethylpyrimidine + 2 Formate + 3 H+ + NADH | cytosol | - | WP_012692403.1 | -
Aspartate 1-decarboxylase | L-Aspartate + H+ -> Beta-Alanine + CO2 | cytosol | 4.1.1.15 | WP_041227418.1 | -
Pantothenate synthase | Beta-Alanine + ATP + (R)-Pantoate -> AMP + H+ + (R)-Pantothenate + Diphosphate | cytosol | 6.3.2.1 | WP_012692749.1 | -
Pantothenate kinase | ATP + (R)-Pantothenate -> D-4'-Phosphopantothenate + ADP + H+ | cytosol | 2.7.1.33 | WP_012691960.1 or WP_041227333.1 | -
Phosphopantothenate-cysteine ligase | D-4'-Phosphopantothenate + CTP + L-Cysteine -> N-((R)-4-Phosphopantothenoyl)-L-cysteine + CMP + H+ + Diphosphate | cytosol | 6.3.2.5 | WP_012692082.1 | -
Phosphopantothenoylcysteine decarboxylase | N-((R)-4-Phosphopantothenoyl)-L-cysteine + H+ -> CO2 + Pantetheine 4'-phosphate | cytosol | 4.1.1.36 | WP_012692082.1 | -
Pantetheine-phosphate adenylyltransferase | ATP + H+ + Pantetheine 4'-phosphate -> Dephospho-CoA + Diphosphate | cytosol | 2.7.7.3 | WP_012694101.1 | -
Dephospho-CoA kinase | ATP + Dephospho-CoA -> ADP + CoA + H+ | cytosol | 2.7.1.24 | WP_012692676.1 | -
L-aspartate oxidase | L-Aspartate + Ubiquinone-8 -> H+ + Iminoaspartate + Ubiquinol-8 | cytosol | - | WP_012693418.1 | -
L-aspartate oxidase | L-Aspartate + Fumarate -> H+ + Iminoaspartate + Succinate | cytosol | 1.5.99 | WP_012693418.1 | -
L-aspartate oxidase | L-Aspartate + O2 -> H+ + Hydrogen peroxide + Iminoaspartate | cytosol | 1.4.3.16 | WP_012693418.1 | -
Cobinamide adenyltransferase | ATP + Cobinamide + H+ <-> Adenosyl cobinamide + Inorganic triphosphate | cytosol | 2.5.1.17 | WP_041227959.1 | -
Cob(I)alamin adenosyltransferase | ATP + Cob(I)alamin + H+ <-> Adenosylcobalamin + Inorganic triphosphate | cytosol | 2.5.1.17 | WP_041227959.1 | -
Cobinamide adenyltransferase | ATP + Cobinamide + H2O -> Adenosyl cobinamide + Phosphate + Diphosphate | cytosol | - | WP_041227959.1 | -
Cob(I)alamin adenosyltransferase | ATP + Cob(I)alamin + H2O -> Adenosylcobalamin + Phosphate + Diphosphate | cytosol | 2.5.1.17 | WP_041227959.1 | -
Cyclic pyranopterin monophosphate synthase | GTP + H2O -> Cyclic pyranopterin monophosphate + Diphosphate | cytosol | 4.1.99.18 | WP_012694193.1 and WP_083764270.1 | -
Molybdopterin synthase | Cyclic pyranopterin monophosphate + Cu2+ + 2 MoaD Protein with thiocarboxylate -> 5 H+ + 2 MoaD Protein with carboxylate + Molybdopterin | cytosol | - | - | -
Molybdopterin synthase sulfurylase | ATP + H+ + MoaD Protein with carboxylate -> MoaD Protein with bound AMP + Diphosphate | cytosol | - | WP_012691942.1 | -
MoaD sulfuration (nadh, assumed) | IscS with bound sulfur + MoaD Protein with bound AMP + NADH -> AMP + IscS sulfur acceptor protein + MoaD Protein with thiocarboxylate + NAD+ | cytosol | - | - | -
ISC Cysteine desulfuration | L-Cysteine + IscS sulfur acceptor protein -> L-Alanine + IscS with bound sulfur | cytosol | - | WP_012692652.1 | -
Molybdopterin adenylyltransferase | ATP + H+ + Molybdopterin -> Adenylated molybdopterin + Diphosphate | cytosol | 2.7.7.75 | WP_012693498.1 | -
Bis-molybdenum cofactor synthase | Molybdenum cofactor + Adenylated molybdopterin -> AMP + Bis-molybdenum cofactor + Cu2+ | cytosol | - | WP_012692546.1 | -
Bis-molybdopterin guanine dinucleotide synthase (single GDP) | Bis-molybdenum cofactor + GTP + H+ -> Bis-molybdopterin mono-guanine dinucleotide + Diphosphate | cytosol | - | WP_083764259.1 | -
Bis-molybdopterin guanine dinucleotide synthase | Bis-molybdopterin mono-guanine dinucleotide + GTP + H+ -> Bis-molybdopterin guanine dinucleotide + Diphosphate | cytosol | - | WP_083764259.1 | -
Molybdenum cofactor synthase | 2 H+ + Molybdate + Adenylated molybdopterin -> AMP + Cu2+ + H2O + Molybdenum cofactor | cytosol | - | WP_012692546.1 | -
3,4-Dihydroxy-2-butanone-4-phosphate synthase | D-Ribulose 5-phosphate -> 3,4-dihydroxy-2-butanone 4-phosphate + Formate + H+ | cytosol | 4.1.99.12 | WP_012692156.1 | -
Riboflavin synthase | 4-(1-D-Ribitylamino)-5-aminouracil + 3,4-dihydroxy-2-butanone 4-phosphate -> 6,7-Dimethyl-8-(1-D-ribityl)lumazine + 2 H2O + Phosphate | cytosol | 2.5.1.78 | WP_012692155.1 | -
Riboflavin synthase | 2 6,7-Dimethyl-8-(1-D-ribityl)lumazine -> 4-(1-D-Ribitylamino)-5-aminouracil + Riboflavin | cytosol | 2.5.1.9 | WP_012692155.1 or WP_012692157.1 | -
Flavin reductase (NAD) | H+ + NADH + Riboflavin -> NAD+ + Reduced riboflavin | cytosol | 1.5.1.41 | WP_012693683.1 | -
Riboflavin kinase | ATP + Riboflavin -> ADP + FMN + H+ | cytosol | 2.7.1.26 | WP_012693599.1 or WP_012693867.1 | -
FMN adenylyltransferase | ATP + FMN + H+ -> FAD + Diphosphate | cytosol | 2.7.7.2 | WP_012693867.1 | -
FMN reductase | FMN + H+ + NADH -> Reduced FMN + NAD+ | cytosol | 1.5.1.42 | WP_012692587.1 or WP_041227138.1 | -
FMN reductase | FMN + H+ + NADPH -> Reduced FMN + NADP+ | cytosol | 1.5.1.39 | WP_041227138.1 | -
Erythrose 4-phosphate dehydrogenase | D-Erythrose 4-phosphate + H2O + NAD+ <-> 4-Phospho-D-erythronate + 2 H+ + NADH | cytosol | 1.2.1.72 | WP_012693170.1 | -
Erythronate 4-phosphate (4per) dehydrogenase | 4-Phospho-D-erythronate + NAD+ <-> H+ + NADH + 2-Oxo-3-hydroxy-4-phosphobutanoate | cytosol | 1.1.1.290 | WP_012692983.1 | -
Fe(III) reduction | FADH2 + 2 Fe3+ -> FAD + 2 Fe2+ + 2 H+ | cytosol | - | - | -
GDP diphosphokinase | ATP + GDP -> AMP + H+ + Guanosine 3',5'-bis(diphosphate) | cytosol | 2.7.6.5 | WP_012693553.1 | -
Guanosine-3',5'-bis(diphosphate) 3'-diphosphatase | H2O + Guanosine 3',5'-bis(diphosphate) -> GDP + Diphosphate | cytosol | 3.1.7.2 | WP_012692872.1 | -
Glutathione oxidoreductase | Oxidized glutathione + H+ + NADPH <-> 2 Reduced glutathione + NADP+ | cytosol | 1.8.1.7 | - | -
GTP cyclohydrolase I | GTP + H2O -> 2-Amino-4-hydroxy-6-(erythro-1,2,3-trihydroxypropyl)dihydropteridine triphosphate + Formate + H+ | cytosol | 3.5.4.16 | WP_012692202.1 | -
Dihydroneopterin triphosphate pyrophosphatase | 2-Amino-4-hydroxy-6-(erythro-1,2,3-trihydroxypropyl)dihydropteridine triphosphate + H2O -> Dihydroneopterin monophosphate + H+ + Diphosphate | cytosol | 3.6.1.67 | WP_012692197.1 or WP_012693668.1 or WP_012693682.1 or WP_012693961.1 or WP_012694235.1 or WP_012694690.1 | -
Dihydroneopterin monophosphate dephosphorylase | Dihydroneopterin monophosphate + H2O -> Dihydroneopterin + Phosphate | cytosol | 3.6.1.- | WP_012692429.1 or WP_012694690.1 | -
Dihydroneopterin aldolase reversible | Dihydroneopterin <-> 6-hydroxymethyl dihydropterin + Glycolaldehyde | cytosol | 4.1.2.25 | WP_012692247.1 or WP_012693194.1 | -
6-hydroxymethyl-dihydropterin pyrophosphokinase | 6-hydroxymethyl dihydropterin + ATP -> 6-hydroxymethyl-dihydropterin pyrophosphate + AMP + H+ | cytosol | 2.7.6.3 | WP_012692248.1 | -
GTP cyclohydrolase II (25drapp) | GTP + 3 H2O -> 2,5-Diamino-6-(ribosylamino)-4-(3H)-pyrimidinone 5'-phosphate + Formate + 2 H+ + Diphosphate | cytosol | 3.5.4.25 | WP_012692156.1 | -
Diaminohydroxyphosphoribosylaminopryrimidine deaminase (25drapp) | 2,5-Diamino-6-(ribosylamino)-4-(3H)-pyrimidinone 5'-phosphate + H+ + H2O -> 5-Amino-6-(5'-phosphoribosylamino)uracil + Ammonium | cytosol | 3.5.4.26 | WP_012692158.1 | -
5-amino-6-(5-phosphoribosylamino)uracil reductase | 5-Amino-6-(5'-phosphoribosylamino)uracil + H+ + NADPH -> 5-Amino-6-(5'-phosphoribitylamino)uracil + NADP+ | cytosol | 1.1.1.193 | WP_012692158.1 | -
Pyrimidine phosphatase | 5-Amino-6-(5'-phosphoribitylamino)uracil + H2O -> 4-(1-D-Ribitylamino)-5-aminouracil + Phosphate | cytosol | 3.1.3.- | - | -
GTP diphosphokinase | ATP + GTP -> AMP + Guanosine 3'-diphosphate 5'-triphosphate + H+ | cytosol | 2.7.6.5 | WP_012692907.1 or WP_012693553.1 | -
Guanosine 3'-diphosphate 5'-triphosphate 3'-diphosphatase | Guanosine 3'-diphosphate 5'-triphosphate + H2O -> GTP + Diphosphate | cytosol | 3.1.7.2 | WP_012692872.1 | -
Hydroxymethylpyrimidine kinase (ATP) | 4-Amino-5-hydroxymethyl-2-methylpyrimidine + ATP -> 4-Amino-2-methyl-5-phosphomethylpyrimidine + ADP + H+ | cytosol | 2.7.1.49 | WP_012692116.1 or WP_041227362.1 | -
3-methyl-2-oxobutanoate hydroxymethyltransferase | 3-Methyl-2-oxobutanoate + H2O + 5,10-Methylenetetrahydrofolate -> 2-Dehydropantoate + 5,6,7,8-Tetrahydrofolate | cytosol | 2.1.2.11 | WP_012693937.1 | -
2-dehydropantoate 2-reductase | 2-Dehydropantoate + H+ + NADPH -> NADP+ + (R)-Pantoate | cytosol | 1.1.1.169 | WP_012693777.1 or WP_012694868.1 | -
NAD diphosphatase | H2O + NAD+ -> AMP + 2 H+ + NMN | cytosol | 3.6.1.9 | WP_012693267.1 | -
Nicotinamide-nucleotide adenylyltransferase | ATP + H+ + NMN -> NAD+ + Diphosphate | cytosol | 2.7.7.18 | WP_012694130.1 | -
NAD synthase (nh3) | ATP + Deamino-NAD+ + Ammonium -> AMP + H+ + NAD+ + Diphosphate | cytosol | 6.3.1.5 | WP_012693596.1 | -
Nmn hydrolysis | H2O + NMN -> Phosphate + N Ribosylnicotinamide C11H15N2O5 | extracellular space | 3.1.3.5 | WP_012691953.1 | -
Nicotinamidase | H2O + Nicotinamide -> Nicotinate + Ammonium | cytosol | 3.5.1.19 | WP_012693742.1 | -
Nicotinic acid mononucleotide pyrophosphorylase | ATP + H2O + Nicotinate + 5-Phospho-alpha-D-ribose 1-diphosphate -> ADP + Nicotinate D-ribonucleotide + Phosphate + Diphosphate | cytosol | 6.3.4.21 | WP_012692795.1 | -

Subsystem: Cofactor and Prosthetic Group Biosynthesis